Proline degradation in Pelodictyon luteolum DSM 273

Genome GCF_000012485.1 (Chlorobiota); 1 of 2 orthologous groups present.

- AdhE, Succinate-semialdehyde dehydrogenase (COG1012; EC 1.2.1.16): PLUT_RS01555 (WP_011357063.1, 458 aa), PLUT_RS01820 (WP_011357115.1, 457 aa)
Not found in this genome: PutA (COG0506)
